Secologanin and strictosidine biosynthesis

Organism: Sesamum indicum
Source: Plant Reactome R-SIN-1119438; GO: terpenoid biosynthetic process (GO:0016114)

Inferred computationally, by protein orthology, from the curated rice pathway; names of forms and residue numbers follow that pathway's proteins.

Parent pathway: Secondary metabolism

Steps in order:

(1) Aromatic-L-amino-acid decarboxylase
Reaction: L-Trp -> CO2 + tryptamine
Location: cytosol
Enzyme or catalyst: Tryptophan decarboxylase, aromatic-L-amino-acid decarboxylase activity (EC 4.1.1.28)
Where:
  L-Trp = L-tryptophan zwitterion
  Tryptophan decarboxylase = any of Homologues of Tryptophan decarboxylase (LOC_OS05G43510.1), SIN_1009730
  Homologues of Tryptophan decarboxylase (LOC_OS05G43510.1) = any of LOC105167277, LOC105175765
Leads to: step 2
Leads on, in another pathway, to: tryptamine+H2O+O2->ammonia+indole acetaldehyde+H2O2 (in IAA biosynthesis I); tryptamine+O2+NADPH->N-hydroxyl-tryptamine+H2O+NADP+ (in IAA biosynthesis I)

(2) Strictosidine synthase
Reaction: tryptamine + secologanin -> strictosidine + H2O
Location: cytosol
Enzyme or catalyst: strictosidine synthase, strictosidine synthase activity (EC 3.5.99.13)
Where:
  strictosidine = 3alpha(S)-strictosidine
  strictosidine synthase = any of LOC105168708, Homologues of strictosidine synthase (LOC_OS03G53950.1), LAP3, LOC105173698
  Homologues of strictosidine synthase (LOC_OS03G53950.1) = any of SIN_1015127, LOC105170085

Genes (8): LAP3, LOC105167277, LOC105168708, LOC105170085, LOC105173698, LOC105175765, SIN_1009730, SIN_1015127